Methane metabolism - Gordonia bronchialis
KEGG pathway gbr00680
Organism: Gordonia bronchialis (Prokaryotes > Bacteria > Actinomycetota > Gordonia)
Projected from a reference pathway through KEGG orthologs, so not all of it need apply to this organism.
Class: Metabolism > Energy metabolism

[Serine biosynthesis, glycerate-3P => serine (module M00020, complete in this genome)]
1. 3-Phospho-D-glycerate => 3-Phosphonooxypyruvate. 3-Phospho-D-glycerate + NAD+ <=> 3-Phosphonooxypyruvate + NADH + H+ (R01513, EC 1.1.1.95). Catalysed by D-3-phosphoglycerate dehydrogenase / 2-oxoglutarate reductase: Gbro_3225.
2. 3-Phosphonooxypyruvate => O-Phospho-L-serine. O-Phospho-L-serine + 2-Oxoglutarate <=> 3-Phosphonooxypyruvate + L-Glutamate (R04173, EC 2.6.1.52). Catalysed by phosphoserine aminotransferase: Gbro_1258.
3. O-Phospho-L-serine => L-Serine. O-Phospho-L-serine + H2O <=> L-Serine + Orthophosphate (R00582, EC 3.1.3.3). Catalysed by phosphoserine phosphatase: Gbro_3280.

[F420 biosynthesis, archaea (module M00378, partly present)]
1. 5-Amino-6-(1-D-ribitylamino)uracil => 5-Amino-5-(4-hydroxybenzyl)-6-(D-ribitylimino)-5,6-dihydrouracil. 5-Amino-6-(1-D-ribitylamino)uracil + L-Tyrosine + S-Adenosyl-L-methionine <=> 5-Amino-5-(4-hydroxybenzyl)-6-(D-ribitylimino)-5,6-dihydrouracil + Iminoglycine + L-Methionine + 5'-Deoxyadenosine (R12161, EC 2.5.1.147). Catalysed by FO synthase: Gbro_3324, Gbro_3326.
2. 5-Amino-5-(4-hydroxybenzyl)-6-(D-ribitylimino)-5,6-dihydrouracil => 7,8-Didemethyl-8-hydroxy-5-deazariboflavin. 5-Amino-5-(4-hydroxybenzyl)-6-(D-ribitylimino)-5,6-dihydrouracil + S-Adenosyl-L-methionine <=> 7,8-Didemethyl-8-hydroxy-5-deazariboflavin + Ammonia + L-Methionine + 5'-Deoxyadenosine (R12162, EC 4.3.1.32). Catalysed by FO synthase: Gbro_3324, Gbro_3326.
3. New starting compound: (2S)-2-Phospholactate => (2S)-Lactyl-2-diphospho-5'-guanosine. (2S)-2-Phospholactate + GTP <=> (2S)-Lactyl-2-diphospho-5'-guanosine + Diphosphate (R09397, EC 2.7.7.68). Catalysed by 2-phospho-L-lactate/phosphoenolpyruvate guanylyltransferase: Gbro_3210.
4. (2S)-Lactyl-2-diphospho-5'-guanosine + 7,8-Didemethyl-8-hydroxy-5-deazariboflavin => Coenzyme F420-0. 7,8-Didemethyl-8-hydroxy-5-deazariboflavin + (2S)-Lactyl-2-diphospho-5'-guanosine <=> Coenzyme F420-0 + GMP (R09398, EC 2.7.8.28). Catalysed by LPPG:FO 2-phospho-L-lactate transferase: Gbro_3302.
5. Coenzyme F420-0 => Coenzyme F420-1. Coenzyme F420-0 + GTP + L-Glutamate <=> Coenzyme F420-1 + GDP + Orthophosphate (R09399, EC 6.3.2.31). Catalysed by dehydro coenzyme F420 reductase / coenzyme F420-0:L-glutamate ligase / coenzyme F420-1:gamma-L-glutamate ligase: Gbro_3303.
6. Coenzyme F420-1 => Coenzyme F420. Coenzyme F420-1 + GTP + L-Glutamate <=> Coenzyme F420 + GDP + Orthophosphate (R09400, EC 6.3.2.34). Catalysed by dehydro coenzyme F420 reductase / coenzyme F420-0:L-glutamate ligase / coenzyme F420-1:gamma-L-glutamate ligase: Gbro_3303.

[Formaldehyde assimilation, ribulose monophosphate pathway (module M00345, partly present)]
1. D-Ribulose 5-phosphate + Formaldehyde => D-arabino-Hex-3-ulose 6-phosphate. Reaction R05338. No gene is listed for this step.
2. D-arabino-Hex-3-ulose 6-phosphate => D-Fructose 6-phosphate. Reaction R05339. No gene is listed for this step.
3. D-Fructose 6-phosphate => D-Fructose 1,6-bisphosphate. ATP + D-Fructose 6-phosphate <=> ADP + D-Fructose 1,6-bisphosphate (R00756, EC 2.7.1.11). Catalysed by ATP-dependent phosphofructokinase / diphosphate-dependent phosphofructokinase: Gbro_3237.
4. D-Fructose 1,6-bisphosphate <=> D-Glyceraldehyde 3-phosphate. D-Fructose 1,6-bisphosphate <=> Glycerone phosphate + D-Glyceraldehyde 3-phosphate (R01068, EC 4.1.2.13). Catalysed by fructose-bisphosphate aldolase, class II: Gbro_4064.

[Further reactions]
Glycine => L-Serine. 5,10-Methylenetetrahydrofolate + Glycine + H2O <=> Tetrahydrofolate + L-Serine (R00945, EC 2.1.2.1). Catalysed by glycine hydroxymethyltransferase: Gbro_1663, Gbro_1912.
2-Phospho-D-glycerate <=> Phosphoenolpyruvate. 2-Phospho-D-glycerate <=> Phosphoenolpyruvate + H2O (R00658, EC 4.2.1.11). Catalysed by enolase 1/2/3: Gbro_1570.
Phosphoenolpyruvate => Oxaloacetate. Orthophosphate + Oxaloacetate <=> H2O + Phosphoenolpyruvate + CO2 (R00345, EC 4.1.1.31). Catalysed by phosphoenolpyruvate carboxylase: Gbro_2367.
Oxaloacetate => (S)-Malate. (S)-Malate + NAD+ <=> Oxaloacetate + NADH + H+ (R00342, EC 1.1.1.37). Catalysed by malate dehydrogenase: Gbro_2783.
5,10-Methylenetetrahydromethanopterin => 5-Methyl-5,6,7,8-tetrahydromethanopterin. 5,10-Methylenetetrahydromethanopterin + Reduced coenzyme F420 <=> 5-Methyl-5,6,7,8-tetrahydromethanopterin + Coenzyme F420 (R04464, EC 1.5.98.2). Catalysed by 5,10-methylenetetrahydromethanopterin reductase: Gbro_3836.
Acetate <=> Acetyl phosphate. ATP + Acetate <=> ADP + Acetyl phosphate (R00315, EC 2.7.2.1). Catalysed by acetate kinase: Gbro_4397.
Acetyl phosphate <=> Acetyl-CoA. Acetyl-CoA + Orthophosphate <=> CoA + Acetyl phosphate (R00230, EC 2.3.1.8). Catalysed by phosphate acetyltransferase: Gbro_4398.
Acetate <=> Acetyl-CoA. ATP + Acetate + CoA <=> AMP + Diphosphate + Acetyl-CoA (R00235, EC 6.2.1.1). Catalysed by acetyl-CoA synthetase: Gbro_0083, Gbro_0513.
(2R)-3-Sulfolactate => 3-Sulfopyruvate. (2R)-3-Sulfolactate + NAD+ <=> 3-Sulfopyruvate + NADH + H+ (R07136, EC 1.1.1.37). Catalysed by malate dehydrogenase: Gbro_2783.
D-Fructose 1,6-bisphosphate => D-Fructose 6-phosphate. D-Fructose 1,6-bisphosphate + H2O <=> D-Fructose 6-phosphate + Orthophosphate (R00762, EC 3.1.3.11). Catalysed by fructose-1,6-bisphosphatase II: Gbro_1674.
L-Serine => 5,10-Methylenetetrahydromethanopterin. L-Serine + 5,6,7,8-Tetrahydromethanopterin <=> 5,10-Methylenetetrahydromethanopterin + Glycine + H2O (R09099, EC 2.1.2.1). Catalysed by glycine hydroxymethyltransferase: Gbro_1663, Gbro_1912.
2-Phospho-D-glycerate <=> 3-Phospho-D-glycerate (R01518, EC 5.4.2.11). Catalysed by 2,3-bisphosphoglycerate-dependent phosphoglycerate mutase: Gbro_0994.
Phosphoenolpyruvate => Enolpyruvoyl-2-diphospho-5'-guanosine. Phosphoenolpyruvate + GTP <=> Enolpyruvoyl-2-diphospho-5'-guanosine + Diphosphate (R12646, EC 2.7.7.105). Catalysed by 2-phospho-L-lactate/phosphoenolpyruvate guanylyltransferase: Gbro_3210.
Enolpyruvoyl-2-diphospho-5'-guanosine + 7,8-Didemethyl-8-hydroxy-5-deazariboflavin => Dehydro coenzyme F420-0. Enolpyruvoyl-2-diphospho-5'-guanosine + 7,8-Didemethyl-8-hydroxy-5-deazariboflavin <=> GMP + Dehydro coenzyme F420-0 (R12648, EC 2.7.8.28). Catalysed by LPPG:FO 2-phospho-L-lactate transferase: Gbro_3302.
Dehydro coenzyme F420-0 => Coenzyme F420-0. Coenzyme F420-0 + FMN <=> Dehydro coenzyme F420-0 + Reduced FMN (R12720, EC 1.3.8.17). Catalysed by dehydro coenzyme F420 reductase / coenzyme F420-0:L-glutamate ligase / coenzyme F420-1:gamma-L-glutamate ligase: Gbro_3303.
Formate => CO2. Formate + NAD+ <=> H+ + CO2 + NADH (R00519, EC 1.17.1.9). Catalysed by formate dehydrogenase major subunit: Gbro_3574, Gbro_3575; formate dehydrogenase iron-sulfur subunit: Gbro_3576.
Formaldehyde => Formate + Methanol. 2 Formaldehyde + H2O <=> Formate + Methanol (R00614, EC 1.2.98.1). Catalysed by formaldehyde dismutase / methanol dehydrogenase: Gbro_1931.
S-(Hydroxymethyl)glutathione => S-Formylglutathione. S-(Hydroxymethyl)glutathione + NAD+ <=> S-Formylglutathione + NADH + H+ (R06983, EC 1.1.1.284). Catalysed by S-(hydroxymethyl)glutathione dehydrogenase / alcohol dehydrogenase: Gbro_3128.
Methylamine => N-Methyl-L-glutamate. Methylamine + L-Glutamate <=> Ammonia + N-Methyl-L-glutamate (R01586, EC 2.1.1.21). Catalysed by methylamine---glutamate N-methyltransferase subunit A: Gbro_4806; methylamine---glutamate N-methyltransferase subunit B: Gbro_4805; methylamine---glutamate N-methyltransferase subunit C: Gbro_4804.

[Modules complete in this genome]
Serine biosynthesis, glycerate-3P => serine (M00020)
